L-histidine biosynthesis in Paenirhodobacter ferrireducens

Class: Amino-acid biosynthesis. Proteins placed by automatic annotation (unreviewed entries).

Sub-pathway: L-histidine from 5-phospho-alpha-D-ribose 1-diphosphate
Step 1 of 9: ATP phosphoribosyltransferase (EC 2.4.2.17). Genes: EOW65_15740 (A0A443L960)
  1-(5-phospho-beta-D-ribosyl)-ATP + diphosphate = 5-phospho-alpha-D-ribose 1-diphosphate + ATP [RHEA:18473]
Step 2 of 9: phosphoribosyl-ATP diphosphatase (EC 3.6.1.31). Genes: hisE (EOW65_02995, A0A443LRP8)
  1-(5-phospho-beta-D-ribosyl)-ATP + H2O = 1-(5-phospho-beta-D-ribosyl)-5'-AMP + diphosphate + H(+) [RHEA:22828]
Step 3 of 9: phosphoribosyl-AMP cyclohydrolase (EC 3.5.4.19); phosphoribosyl-ATP diphosphatase (EC 3.6.1.31). Genes: hisI (EOW65_16770, A0A443L7P6)
  1-(5-phospho-beta-D-ribosyl)-5'-AMP + H2O = 1-(5-phospho-beta-D-ribosyl)-5-[(5-phospho-beta-D-ribosylamino)methylideneamino]imidazole-4-carboxamide [RHEA:20049]
  1-(5-phospho-beta-D-ribosyl)-ATP + H2O = 1-(5-phospho-beta-D-ribosyl)-5'-AMP + diphosphate + H(+) [RHEA:22828]
Step 4 of 9: 1-(5-phosphoribosyl)-5-[(5-phosphoribosylamino)methylideneamino]imidazole-4-carboxamide isomerase (EC 5.3.1.16). Genes: hisA (EOW65_03005, A0A443LRN2)
  1-(5-phospho-beta-D-ribosyl)-5-[(5-phospho-beta-D-ribosylamino)methylideneamino]imidazole-4-carboxamide = 5-[(5-phospho-1-deoxy-D-ribulos-1-ylimino)methylamino]-1-(5-phospho-beta-D-ribosyl)imidazole-4-carboxamide [RHEA:15469]
Step 5 of 9: imidazole glycerol-phosphate synthase (EC 4.3.2.10). Genes: hisF (EOW65_03000, A0A443LRN6)
  5-[(5-phospho-1-deoxy-D-ribulos-1-ylimino)methylamino]-1-(5-phospho-beta-D-ribosyl)imidazole-4-carboxamide + L-glutamine = D-erythro-1-(imidazol-4-yl)glycerol 3-phosphate + 5-amino-1-(5-phospho-beta-D-ribosyl)imidazole-4-carboxamide + L-glutamate + H(+) [RHEA:24793]
Step 5 of 9: imidazole glycerol-phosphate synthase (EC 4.3.2.10); glutaminase (EC 3.5.1.2). Genes: hisH (EOW65_03015, A0A443LRP9)
  5-[(5-phospho-1-deoxy-D-ribulos-1-ylimino)methylamino]-1-(5-phospho-beta-D-ribosyl)imidazole-4-carboxamide + L-glutamine = D-erythro-1-(imidazol-4-yl)glycerol 3-phosphate + 5-amino-1-(5-phospho-beta-D-ribosyl)imidazole-4-carboxamide + L-glutamate + H(+) [RHEA:24793]
  L-glutamine + H2O = L-glutamate + NH4(+) [RHEA:15889]
Step 6 of 9: imidazoleglycerol-phosphate dehydratase (EC 4.2.1.19). Genes: hisB (EOW65_03020, A0A443LRQ1)
  D-erythro-1-(imidazol-4-yl)glycerol 3-phosphate = 3-(imidazol-4-yl)-2-oxopropyl phosphate + H2O [RHEA:11040]
Step 7 of 9: histidinol-phosphate transaminase (EC 2.6.1.9). Genes: hisC (EOW65_05315, A0A443LPA7), hisC (EOW65_00155, A0A443LUV6)
  L-histidinol phosphate + 2-oxoglutarate = 3-(imidazol-4-yl)-2-oxopropyl phosphate + L-glutamate [RHEA:23744]
Step 9 of 9: histidinol dehydrogenase (EC 1.1.1.23). Genes: hisD (EOW65_03520, A0A443LRX7)
  L-histidinol + 2 NAD(+) + H2O = L-histidine + 2 NADH + 3 H(+) [RHEA:20641]
